Organism: Homo sapiens
Modification: phosphorylation
Evidence: text mining, prediction, high-throughput screens or automatic expansion of pathway diagrams; not curated as such by hand; the effect may be indirect

Proteins and sites reported downstream:
ESR1: Ser167 [REACH; PMID 16168121]
PTK2: Tyr397 [Sparser; PMID 23485561]
RELA: Ser536 [REACH; PMID 30013476]

Upstream protein: S100A6
Protein name: Protein S100-A6